# Cysteine and methionine metabolism - Aquaspirillum sp. LM1
KEGG pathway aql00270
Organism: Aquaspirillum sp. LM1 (Prokaryotes > Bacteria > Betaproteobacteria > Aquaspirillum)
Projected from a reference pathway through KEGG orthologs, so not all of it need apply to this organism.
Only part of this genome's gene assignments is listed here.
Class: Metabolism > Amino acid metabolism

Cysteine and methionine are sulfur-containing amino acids. Cysteine is synthesized from serine through different pathways in different organism groups. In bacteria and plants, cysteine is converted from serine (via acetylserine) by transfer of hydrogen sulfide. In animals, methionine-derived homocysteine is used as sulfur source and its condensation product with serine (cystathionine) is converted to cysteine. Cysteine is metabolized to pyruvate in multiple routes. Methionine is an essential amino acid, which animals cannot synthesize. In bacteria and plants, methionine is synthesized from aspartate. S-Adenosylmethionine (SAM), synthesized from methionine and ATP, is a methyl group donor in many important transfer reactions including DNA methylation for regulation of gene expression. SAM may also be used to regenerate methionine in the methionine salvage pathway.

Methionine biosynthesis, aspartate => homoserine => methionine (module M00017, complete in this genome):
1) L-Aspartate => 4-Phospho-L-aspartate. ATP + L-Aspartate <=> ADP + 4-Phospho-L-aspartate (R00480, EC 2.7.2.4). Catalysed by aspartate kinase: BXU06_02760.
2) 4-Phospho-L-aspartate => L-Aspartate 4-semialdehyde. L-Aspartate 4-semialdehyde + Orthophosphate + NADP+ <=> 4-Phospho-L-aspartate + NADPH + H+ (R02291, EC 1.2.1.11). Catalysed by aspartate-semialdehyde dehydrogenase: BXU06_05230.
3) L-Aspartate 4-semialdehyde <=> L-Homoserine. L-Homoserine + NAD+ <=> L-Aspartate 4-semialdehyde + NADH + H+ (R01773, EC 1.1.1.3). Catalysed by homoserine dehydrogenase: BXU06_08310. Alternatively: L-Homoserine + NADP+ <=> L-Aspartate 4-semialdehyde + NADPH + H+ (R01775, EC 1.1.1.3). Catalysed by homoserine dehydrogenase: BXU06_08310.
4) L-Homoserine <=> O-Succinyl-L-homoserine. Succinyl-CoA + L-Homoserine <=> CoA + O-Succinyl-L-homoserine (R01777, EC 2.3.1.46). Catalysed by homoserine O-acetyltransferase/O-succinyltransferase: BXU06_01350.
5) O-Succinyl-L-homoserine => L-Cystathionine. O-Succinyl-L-homoserine + L-Cysteine <=> L-Cystathionine + Succinate (R03260, EC 2.5.1.48). Catalysed by cystathionine gamma-synthase: BXU06_03645.
6) From the product of step 3: L-Homoserine => O-Phospho-L-homoserine. Reaction R01771.
7) O-Phospho-L-homoserine => L-Cystathionine. Reaction R13363.
8) L-Cystathionine => L-Homocysteine. L-Cystathionine + H2O <=> L-Homocysteine + Ammonia + Pyruvate (R01286, EC 4.4.1.13). Catalysed by cysteine-S-conjugate beta-lyase: BXU06_00215.
9) L-Homocysteine => L-Methionine. 5-Methyltetrahydrofolate + L-Homocysteine <=> Tetrahydrofolate + L-Methionine (R00946, EC 2.1.1.13). Catalysed by 5-methyltetrahydrofolate--homocysteine methyltransferase: BXU06_15120. Alternatively: 5-Methyltetrahydropteroyltri-L-glutamate + L-Homocysteine <=> Tetrahydropteroyltri-L-glutamate + L-Methionine (R04405, EC 2.1.1.14). Catalysed by 5-methyltetrahydropteroyltriglutamate--homocysteine methyltransferase: BXU06_10800.

Cysteine biosynthesis, serine => cysteine (module M00021, complete in this genome):
1) L-Serine <=> O-Acetyl-L-serine. L-Serine + Acetyl-CoA <=> O-Acetyl-L-serine + CoA (R00586, EC 2.3.1.30). Catalysed by serine O-acetyltransferase: BXU06_12015, BXU06_13860, BXU06_16165.
2) O-Acetyl-L-serine + Hydrogen sulfide => L-Cysteine. O-Acetyl-L-serine + Hydrogen sulfide <=> L-Cysteine + Acetate (R00897, EC 2.5.1.47). Catalysed by cysteine synthase: BXU06_07125.

Methionine degradation (module M00035, partly present):
1) L-Methionine => S-Adenosyl-L-methionine. Orthophosphate + Diphosphate + S-Adenosyl-L-methionine <=> ATP + L-Methionine + H2O (R00177, EC 2.5.1.6). Catalysed by S-adenosylmethionine synthetase: BXU06_12210.
2) S-Adenosyl-L-methionine => S-Adenosyl-L-homocysteine. S-Adenosyl-L-methionine + DNA cytosine <=> S-Adenosyl-L-homocysteine + 5-Methylcytosine in DNA (R04858, EC 2.1.1.37). Catalysed by DNA (cytosine-5)-methyltransferase 1: BXU06_03910, BXU06_10360, BXU06_12545.
3) S-Adenosyl-L-homocysteine => L-Homocysteine. S-Adenosyl-L-homocysteine + H2O <=> Adenosine + L-Homocysteine (R00192, EC 3.13.2.1). Catalysed by adenosylhomocysteinase: BXU06_12205.
4) L-Serine + L-Homocysteine => L-Cystathionine. Reaction R01290.

Further reactions:
- S-Adenosylmethioninamine => 5'-Methylthioadenosine. S-Adenosylmethioninamine + Putrescine <=> 5'-Methylthioadenosine + Spermidine (R01920, EC 2.5.1.16). Catalysed by spermidine synthase: BXU06_11640.
- 5'-Methylthioadenosine => S-Methyl-5-thio-D-ribose 1-phosphate. 5'-Methylthioadenosine + Orthophosphate <=> Adenine + S-Methyl-5-thio-D-ribose 1-phosphate (R01402, EC 2.4.2.28). Catalysed by purine-nucleoside/S-methyl-5'-thioadenosine phosphorylase / adenosine deaminase: BXU06_07155.
- 4-Methylthio-2-oxobutanoic acid => L-Methionine. 4-Methylthio-2-oxobutanoic acid + L-Glutamate <=> L-Methionine + 2-Oxoglutarate (R07396, EC 2.6.1.57). Catalysed by aromatic-amino-acid transaminase: BXU06_16550.
- Methanethiol => L-Methionine. O-Acetyl-L-homoserine + Methanethiol <=> L-Methionine + Acetate (R00651, EC 2.5.1.49). Catalysed by O-acetylhomoserine (thiol)-lyase: BXU06_05715.
- 5'-Methylthioadenosine => 5'-S-Methyl-5'-thioinosine. 5'-Methylthioadenosine + H2O <=> 5'-S-Methyl-5'-thioinosine + Ammonia (R09660, EC 3.5.4.31). Catalysed by 5-methylthioadenosine/S-adenosylhomocysteine deaminase: BXU06_07485.
- 5'-S-Methyl-5'-thioinosine => S-Methyl-5-thio-D-ribose 1-phosphate. 5'-S-Methyl-5'-thioinosine + Orthophosphate <=> Hypoxanthine + S-Methyl-5-thio-D-ribose 1-phosphate (R09668, EC 2.4.2.44). Catalysed by 5'-methylthioinosine phosphorylase: BXU06_09960.
- L-Homocysteine => L-Methionine. S-Methyl-L-methionine + L-Homocysteine <=> 2 L-Methionine (R11063, EC 2.1.1.10). Catalysed by homocysteine S-methyltransferase: BXU06_13975.
- S-Inosyl-L-homocysteine => S-Adenosyl-L-homocysteine. S-Adenosyl-L-homocysteine + H2O <=> S-Inosyl-L-homocysteine + Ammonia (R00193, EC 3.5.4.28). Catalysed by 5-methylthioadenosine/S-adenosylhomocysteine deaminase: BXU06_07485.
- L-Homoserine => O-Acetyl-L-homoserine. Acetyl-CoA + L-Homoserine <=> CoA + O-Acetyl-L-homoserine (R01776, EC 2.3.1.31). Catalysed by homoserine O-acetyltransferase/O-succinyltransferase: BXU06_01350.
- O-Acetyl-L-homoserine => L-Homocysteine. O-Acetyl-L-homoserine + Hydrogen sulfide <=> L-Homocysteine + Acetate (R01287, EC 2.5.1.49). Catalysed by O-acetylhomoserine (thiol)-lyase: BXU06_05715.
- O-Acetyl-L-homoserine => L-Homocysteine. O-Acetyl-L-homoserine + Thiosulfate + Thioredoxin + H+ <=> L-Homocysteine + Sulfite + Thioredoxin disulfide + Acetate (R02026). Catalysed by cystathionine gamma-synthase: BXU06_03645; O-acetylhomoserine (thiol)-lyase: BXU06_05715.
- O-Acetyl-L-homoserine => L-Cystathionine. O-Acetyl-L-homoserine + L-Cysteine <=> L-Cystathionine + Acetate (R03217, EC 2.5.1.48). Catalysed by cystathionine gamma-synthase: BXU06_03645.
- O-Succinyl-L-homoserine => 2-Oxobutanoate. O-Succinyl-L-homoserine + H2O <=> 2-Oxobutanoate + Succinate + Ammonia (R00999, EC 2.5.1.48). Catalysed by cystathionine gamma-synthase: BXU06_03645.
- 2-Oxobutanoate <=> (S)-2-Aminobutanoate. (S)-2-Aminobutanoate + 2-Oxoglutarate <=> 2-Oxobutanoate + L-Glutamate (R10991, EC 2.6.1.42). Catalysed by branched-chain amino acid aminotransferase: BXU06_05545.
- (S)-2-Aminobutanoate => gamma-L-Glutamyl-L-2-aminobutyrate. ATP + L-Glutamate + (S)-2-Aminobutanoate <=> ADP + Orthophosphate + gamma-L-Glutamyl-L-2-aminobutyrate (R10993, EC 6.3.2.2). Catalysed by glutamate---cysteine ligase: BXU06_13735.
- O-Succinyl-L-homoserine => L-Homocysteine. O-Succinyl-L-homoserine + Hydrogen sulfide <=> L-Homocysteine + Succinate (R01288, EC 2.5.1.48). Catalysed by cystathionine gamma-synthase: BXU06_03645.
- L-Cysteine <=> Pyruvate. L-Cysteine + H2O <=> Hydrogen sulfide + Pyruvate + Ammonia (R00782, EC 4.4.1.13). Catalysed by cysteine-S-conjugate beta-lyase: BXU06_00215.
- Mercaptopyruvate => Pyruvate. Mercaptopyruvate + Thioredoxin <=> Hydrogen sulfide + Pyruvate + Thioredoxin disulfide (R03105, EC 2.8.1.2). Catalysed by thiosulfate/3-mercaptopyruvate sulfurtransferase: BXU06_00660.
- L-Cystine => Thiocysteine. L-Cystine + H2O <=> Pyruvate + Ammonia + Thiocysteine (R02408, EC 4.4.1.13). Catalysed by cysteine-S-conjugate beta-lyase: BXU06_00215.
- L-Serine => Dehydroalanine. L-Serine <=> Dehydroalanine + H2O (R00590, EC 4.3.1.17). Catalysed by L-serine dehydratase: BXU06_13540.
- O-Phospho-L-serine <=> 3-Phosphonooxypyruvate. O-Phospho-L-serine + 2-Oxoglutarate <=> 3-Phosphonooxypyruvate + L-Glutamate (R04173, EC 2.6.1.52). Catalysed by phosphoserine aminotransferase: BXU06_06570.
- 3-Phosphonooxypyruvate <=> 3-Phospho-D-glycerate. 3-Phospho-D-glycerate + NAD+ <=> 3-Phosphonooxypyruvate + NADH + H+ (R01513, EC 1.1.1.95). Catalysed by D-3-phosphoglycerate dehydrogenase / 2-oxoglutarate reductase: BXU06_03315.
- O-Phospho-L-serine => L-Cysteine. O-Phospho-L-serine + Hydrogen sulfide <=> L-Cysteine + Orthophosphate (R07274, EC 2.5.1.47). Catalysed by cysteine synthase: BXU06_07125.
- O-Acetyl-L-serine => S-Sulfo-L-cysteine. O-Acetyl-L-serine + Thiosulfate <=> S-Sulfo-L-cysteine + Acetate (R03132, EC 2.5.1.144). Catalysed by S-sulfo-L-cysteine synthase (O-acetyl-L-serine-dependent): BXU06_02305.
- (2R)-3-Sulfolactate <=> 3-Sulfopyruvate. (2R)-3-Sulfolactate + NAD+ <=> 3-Sulfopyruvate + NADH + H+ (R07136, EC 1.1.1.37). Catalysed by malate dehydrogenase: BXU06_03455.

Modules complete in this genome:
- Cysteine biosynthesis, serine => cysteine (M00021)
- Methionine biosynthesis, aspartate => homoserine => methionine (M00017)
